Organism: Rubrobacter tropicus. Proteins placed by automatic annotation (unreviewed entries).

Member: assimilatory sulfite reductase (ferredoxin) (EC 1.8.7.1). Genes: GBA63_04575 (A0A6G8Q6E6)
  hydrogen sulfide + 6 oxidized [2Fe-2S]-[ferredoxin] + 3 H2O = sulfite + 6 reduced [2Fe-2S]-[ferredoxin] + 7 H(+) [RHEA:23132]

Pathway: nitrate reduction (assimilation) (nitrogen metabolism) in Rubrobacter tropicus.
